Organism: Qipengyuania oceanensis. Proteins placed by automatic annotation (unreviewed entries).

Sub-pathway: FMN from riboflavin (ATP route)
Step 1 of 1: riboflavin kinase (EC 2.7.1.26); FAD synthase (EC 2.7.7.2). Genes: GRI48_09030 (A0A844YHG0)
  riboflavin + ATP = FMN + ADP + H(+) [RHEA:14357]
  FMN + ATP + H(+) = FAD + diphosphate [RHEA:17237]

Pathway: FMN biosynthesis (cofactor biosynthesis) in Qipengyuania oceanensis.
